Isopentenyl diphosphate biosynthesis via DXP pathway in Melaminivora alkalimesophila

Class: Isoprenoid biosynthesis. Proteins placed by automatic annotation (unreviewed entries).

Sub-pathway: isopentenyl diphosphate from 1-deoxy-D-xylulose 5-phosphate
Step 1 of 6: 1-deoxy-D-xylulose-5-phosphate reductoisomerase (EC 1.1.1.267). Genes: dxr (DFR36_104256, A0A317RBX5)
  2-C-methyl-D-erythritol 4-phosphate + NADP(+) = 1-deoxy-D-xylulose 5-phosphate + NADPH + H(+) [RHEA:13717]
Step 2 of 6: 2-C-methyl-D-erythritol 4-phosphate cytidylyltransferase (EC 2.7.7.60). Genes: ispD (DFR36_10457, A0A317RB53)
  2-C-methyl-D-erythritol 4-phosphate + CTP + H(+) = 4-CDP-2-C-methyl-D-erythritol + diphosphate [RHEA:13429]
Step 3 of 6: 4-(cytidine 5'-diphospho)-2-C-methyl-D-erythritol kinase (EC 2.7.1.148). Genes: ispE (DFR36_101163, A0A317REZ1)
  4-CDP-2-C-methyl-D-erythritol + ATP = 4-CDP-2-C-methyl-D-erythritol 2-phosphate + ADP + H(+) [RHEA:18437]
Step 4 of 6: 2-C-methyl-D-erythritol 2,4-cyclodiphosphate synthase (EC 4.6.1.12). Genes: ispF (DFR36_10458, A0A317RF68)
  4-CDP-2-C-methyl-D-erythritol 2-phosphate = 2-C-methyl-D-erythritol 2,4-cyclic diphosphate + CMP [RHEA:23864]
Step 5 of 6: (E)-4-hydroxy-3-methylbut-2-enyl-diphosphate synthase (flavodoxin) (EC 1.17.7.3). Genes: ispG (DFR36_10513, A0A317R9Q7)
  (2E)-4-hydroxy-3-methylbut-2-enyl diphosphate + oxidized [flavodoxin] + H2O + 2 H(+) = 2-C-methyl-D-erythritol 2,4-cyclic diphosphate + reduced [flavodoxin] [RHEA:43604]
Step 6 of 6: 4-hydroxy-3-methylbut-2-enyl diphosphate reductase (EC 1.17.7.4). Genes: ispH (DFR36_102118, A0A317RD05)
  isopentenyl diphosphate + 2 oxidized [2Fe-2S]-[ferredoxin] + H2O = (2E)-4-hydroxy-3-methylbut-2-enyl diphosphate + 2 reduced [2Fe-2S]-[ferredoxin] + 2 H(+) [RHEA:24488]
  dimethylallyl diphosphate + 2 oxidized [2Fe-2S]-[ferredoxin] + H2O = (2E)-4-hydroxy-3-methylbut-2-enyl diphosphate + 2 reduced [2Fe-2S]-[ferredoxin] + 2 H(+) [RHEA:24825]
